Heparin biosynthesis in Enterobius vermicularis

Class: Glycan metabolism. Proteins placed by automatic annotation (unreviewed entries).

Member: heparosan-N-sulfate-glucuronate 5-epimerase (EC 5.1.3.17). Genes: EVEC_LOCUS5547 (A0A0N4V6P3)
  [heparosan-N-sulfate](n) = [heparan-N-sulfate](n) [RHEA:20197]
Other members. Genes: EVEC_LOCUS7298 (A0A0N4VBB1)
